Phosphatidylethanolamine biosynthesis in Porphyromonas crevioricanis

Class: Phospholipid metabolism. Proteins placed by automatic annotation (unreviewed entries).

Sub-pathway: phosphatidylethanolamine from CDP-diacylglycerol
Step 2 of 2: phosphatidylserine decarboxylase (EC 4.1.1.65). Genes: psd (NCTC12858_01518, A0A0A2FFB4)
  a 1,2-diacyl-sn-glycero-3-phospho-L-serine + H(+) = a 1,2-diacyl-sn-glycero-3-phosphoethanolamine + CO2 [RHEA:20828]
